# Pentose phosphate pathway - Cognatishimia activa
KEGG pathway cact00030
Organism: Cognatishimia activa (Prokaryotes > Bacteria > Alphaproteobacteria > Cognatishimia)
Derived from the reference map by orthology, which does not show that the pathway is active here.
Only part of this genome's gene assignments is listed here.
Class: Metabolism > Carbohydrate metabolism

Pentose phosphate pathway, oxidative phase, glucose-6P => ribulose-5P (module M00006, complete in this genome)
Step 1: beta-D-Glucose 6-phosphate => D-Glucono-1,5-lactone 6-phosphate. beta-D-Glucose 6-phosphate + NADP+ <=> D-Glucono-1,5-lactone 6-phosphate + NADPH + H+ (R02736, EC 1.1.1.363, 1.1.1.49). Catalysed by glucose-6-phosphate 1-dehydrogenase: zwf (HZ995_10160), zwf (HZ995_14775). Alternatively: beta-D-Glucose 6-phosphate + NAD+ <=> D-Glucono-1,5-lactone 6-phosphate + NADH + H+ (R10907, EC 1.1.1.363). Catalysed by glucose-6-phosphate 1-dehydrogenase: zwf.
Step 2: D-Glucono-1,5-lactone 6-phosphate => 6-Phospho-D-gluconate. D-Glucono-1,5-lactone 6-phosphate + H2O <=> 6-Phospho-D-gluconate (R02035, EC 3.1.1.31). Catalysed by 6-phosphogluconolactonase: pgl (HZ995_14770).
Step 3: 6-Phospho-D-gluconate => D-Ribulose 5-phosphate. 6-Phospho-D-gluconate + NADP+ <=> D-Ribulose 5-phosphate + CO2 + NADPH + H+ (R01528, EC 1.1.1.44). Catalysed by 6-phosphogluconate dehydrogenase: gndA (HZ995_09190). Alternatively: 6-Phospho-D-gluconate + NAD+ <=> D-Ribulose 5-phosphate + CO2 + NADH + H+ (R10221, EC 1.1.1.343). Catalysed by 6-phosphogluconate dehydrogenase: gndA.

Pentose phosphate pathway, non-oxidative phase, fructose-6P => ribose-5P (module M00007, complete in this genome)
Step 1: D-Fructose 6-phosphate + D-Glyceraldehyde 3-phosphate <=> D-Erythrose 4-phosphate + D-Xylulose 5-phosphate (R01067, EC 2.2.1.1). Catalysed by transketolase: tkt (HZ995_13210).
Step 2: D-Erythrose 4-phosphate + D-Fructose 6-phosphate <=> Sedoheptulose 7-phosphate + D-Glyceraldehyde 3-phosphate. Sedoheptulose 7-phosphate + D-Glyceraldehyde 3-phosphate <=> D-Erythrose 4-phosphate + D-Fructose 6-phosphate (R08575, EC 2.2.1.2). Catalysed by transaldolase: fsa (HZ995_10710).
Step 3: Sedoheptulose 7-phosphate + D-Glyceraldehyde 3-phosphate <=> D-Ribose 5-phosphate + D-Xylulose 5-phosphate (R01641, EC 2.2.1.1). Catalysed by transketolase: tkt.
Step 4: D-Xylulose 5-phosphate <=> D-Ribulose 5-phosphate. Reaction R01529.
Step 5: D-Ribulose 5-phosphate <=> D-Ribose 5-phosphate. D-Ribose 5-phosphate <=> D-Ribulose 5-phosphate (R01056, EC 5.3.1.6). Catalysed by ribose 5-phosphate isomerase A: rpiA (HZ995_02740); ribose 5-phosphate isomerase B: rpiB (HZ995_05970).

Pentose phosphate pathway (Pentose phosphate cycle) (module M00004, partly present)
Step 1: beta-D-Glucose 6-phosphate => D-Glucono-1,5-lactone 6-phosphate. Reaction R02736 (zwf), as in step 1 of module M00006. Alternatively: Reaction R10907 (zwf), as in step 1 of module M00006.
Step 2: D-Glucono-1,5-lactone 6-phosphate => 6-Phospho-D-gluconate. Reaction R02035 (pgl), as in step 2 of module M00006.
Step 3: 6-Phospho-D-gluconate => D-Ribulose 5-phosphate. Reaction R01528 (gndA), as in step 3 of module M00006. Alternatively: Reaction R10221 (gndA), as in step 3 of module M00006.
Step 4: D-Ribulose 5-phosphate <=> D-Xylulose 5-phosphate. Reaction R01529.
Step 5: From the product of step 3: D-Ribulose 5-phosphate <=> D-Ribose 5-phosphate. Reaction R01056 (rpiA, rpiB), as in step 5 of module M00007.
Step 6: D-Ribose 5-phosphate + D-Xylulose 5-phosphate <=> Sedoheptulose 7-phosphate + D-Glyceraldehyde 3-phosphate. Reaction R01641 (tkt), as in step 3 of module M00007.
Step 7: Sedoheptulose 7-phosphate + D-Glyceraldehyde 3-phosphate <=> D-Erythrose 4-phosphate + D-Fructose 6-phosphate. Reaction R08575 (fsa), as in step 2 of module M00007.
Step 8: D-Erythrose 4-phosphate + D-Xylulose 5-phosphate <=> D-Fructose 6-phosphate + D-Glyceraldehyde 3-phosphate. Reaction R01067 (tkt), as in step 1 of module M00007.
Step 9: D-Fructose 6-phosphate <=> alpha-D-Glucose 6-phosphate. alpha-D-Glucose 6-phosphate <=> D-Fructose 6-phosphate (R13199, EC 5.3.1.9). Catalysed by glucose-6-phosphate isomerase: pgi (HZ995_14765).
Step 10: alpha-D-Glucose 6-phosphate <=> beta-D-Glucose 6-phosphate (R02739, EC 5.3.1.9). Catalysed by glucose-6-phosphate isomerase: pgi.

Further reactions
- 2-Dehydro-3-deoxy-6-phospho-D-gluconate <=> D-Glyceraldehyde 3-phosphate + Pyruvate (R05605, EC 4.1.2.14). Catalysed by 2-dehydro-3-deoxyphosphogluconate aldolase / (4S)-4-hydroxy-2-oxoglutarate aldolase: eda (HZ995_10170).
- D-Fructose 1,6-bisphosphate => D-Fructose 6-phosphate. D-Fructose 1,6-bisphosphate + H2O <=> D-Fructose 6-phosphate + Orthophosphate (R00762, EC 3.1.3.11). Catalysed by fructose-1,6-bisphosphatase II / sedoheptulose-1,7-bisphosphatase: glpX (HZ995_01025).
- alpha-D-Glucose 6-phosphate <=> beta-D-Fructose 6-phosphate (R02740, EC 5.3.1.9). Catalysed by glucose-6-phosphate isomerase: pgi.
- alpha-D-Ribose 1-phosphate <=> D-Ribose 5-phosphate (R01057, EC 5.4.2.2). Catalysed by phosphoglucomutase: HZ995_01755.
- 2-Deoxy-D-ribose 5-phosphate <=> D-Glyceraldehyde 3-phosphate. 2-Deoxy-D-ribose 5-phosphate <=> D-Glyceraldehyde 3-phosphate + Acetaldehyde (R01066, EC 4.1.2.4). Catalysed by deoxyribose-phosphate aldolase: deoC (HZ995_07565).
- D-Ribose 1,5-bisphosphate => 5-Phospho-alpha-D-ribose 1-diphosphate. D-Ribose 1,5-bisphosphate + ATP <=> 5-Phospho-alpha-D-ribose 1-diphosphate + ADP (R06836, EC 2.7.4.23). Catalysed by ribose 1,5-bisphosphokinase: phnN (HZ995_11745).

Modules complete in this genome
- Pentose phosphate pathway, oxidative phase, glucose-6P => ribulose-5P (M00006)
- Pentose phosphate pathway, non-oxidative phase, fructose-6P => ribose-5P (M00007)
- Entner-Doudoroff pathway, glucose-6P => glyceraldehyde-3P + pyruvate (M00008)
